Galactose metabolism in Aliidiomarina taiwanensis

Class: Carbohydrate metabolism. Proteins placed by automatic annotation (unreviewed entries).

Member: UDP-glucose 4-epimerase (EC 5.1.3.2). Genes: galE (CWE15_11440, A0A432WTM0)
  UDP-alpha-D-glucose = UDP-alpha-D-galactose [RHEA:22168]
